Pathway: Teichoic acid biosynthesis - Komagataeibacter oboediens
KEGG pathway koi00552
Organism: Komagataeibacter oboediens (Prokaryotes > Bacteria > Alphaproteobacteria > Komagataeibacter)
The steps and any description are KEGG's general ones. This genome's genes are matched to them by orthology.
Class: Metabolism > Glycan biosynthesis and metabolism

Teichoic acids (TAs) are a class of cell surface glycopolymers found in the cell wall of Gram-positive bacteria. They are anionic polymers consisting of glycerol phosphate (GroP) or ribitol phosphate (RboP) repeat units linked by phosphodiester bonds. There are two types of teichoic acids: wall teichoic acid (WTA), which is attached to peptidoglycan by a disaccharide linkage unit, and lipoteichoic acid (LTA), which is attached to the plasma membrane by the Glc-DAG anchor. The repat units of both WTA and LTA may further be modified by glycosyl residues and/or D-alanine esters, generating structural variations.

Reactions:
* di-trans,poly-cis-Undecaprenyl diphosphate => di-trans,poly-cis-Undecaprenyl phosphate. di-trans,poly-cis-Undecaprenyl diphosphate + H2O <=> di-trans,poly-cis-Undecaprenyl phosphate + Orthophosphate (R05627, EC 3.6.1.27). Catalysed by undecaprenyl-diphosphatase: LV478_15370.
